Gut microbiome atlas model msp_1148: Tyrosine metabolism
Organism: unclassified Bacteroides (metagenomic species pangenome msp_1148)
5 reactions.
The model file names no subsystems; reactions are grouped by the subsystem or pathway that their identifiers have in BiGG, VMH, KEGG or MetaCyc, so a group may be only a fragment of its pathway.

1. 3-Fumarylpyruvate acylhydrolase (rxn00801), EC 3.7.1.5
   H2O + 3-Fumarylpyruvate → Pyruvate + H+ + Fumarate  (cytosol)

2. 4-Hydroxyphenylacetate:CoA ligase (AMP-forming) (rxn01946), EC 6.2.1.30, 6.2.1.-
   ATP + CoA + H+ + 4-Hydroxyphenylacetate → PPi + AMP + 4-Hydroxyphenylacetyl-CoA  (cytosol)

3. 5-carboxymethyl-2-hydroxymuconic-semialdehyde:NAD+ oxidoreductase (rxn03055), EC 1.2.1.45, 1.2.1.60
   H2O + NAD + 5-Carboxymethyl-2-hydroxymuconic semialdehyde → NADH + 2 H+ + 5-Carboxymethyl-2-hydroxymuconate  (cytosol)

4. 5-Carboxymethyl-2-hydroxymuconate (rxn03040), EC 5.3.3.10
   5-Carboxymethyl-2-hydroxymuconate → 5-Carboxy-2-oxohept-3-enedioate  (cytosol)

5. 5-Carboxymethyl-2-hydroxymuconic-semialdehyde:NADP+ oxidoreductase (rxn03056), EC 1.2.1.45
   H2O + NADP + 5-Carboxymethyl-2-hydroxymuconic semialdehyde → NADPH + 2 H+ + 5-Carboxymethyl-2-hydroxymuconate  (cytosol)